molybdenum cofactor biosynthesis in Flavobacterium frigidarium
Subsystem of Flavobacterium_frigidarium_A8_bc54_testmultiplegenomes (TheMEMOLab/SalmonMicrobialGenomeAtlas_SMGA), a genome-scale metabolic model of Flavobacterium frigidarium. It holds 6 reactions and 7 genes.
The model file names no subsystems; reactions are grouped by the subsystem or pathway that their identifiers have in BiGG, VMH, KEGG or MetaCyc, so a group may be only a fragment of its pathway.

reaction | equation | compartment | EC | gene rule | PMID
R_rxn16574: ATP molybdopterin adenylyltransferase | ATP + M02488 ⇌ Diphosphate + 5'-O-{[({[(5aR,8R,9aR)-2-amino-4-oxo-6-sulfanyl-7-sulfido-3,5,5a,8,9a,10-hexahydro-4H-pyrano[3,2-g]pteridin-8-yl]methoxy}phosphinato)oxy]phosphinato}adenosine | cytosol | 2.7.7.75 | Flavobacterium_frigidarium_A8_bc54__testmultiplegenomes.RAST.CDS.2338 | -
R_rxn16583: adenylyl molybdopterin molybdate molybdate transferase AMP forming | H+ + 5'-O-{[({[(5aR,8R,9aR)-2-amino-4-oxo-6-sulfanyl-7-sulfido-3,5,5a,8,9a,10-hexahydro-4H-pyrano[3,2-g]pteridin-8-yl]methoxy}phosphinato)oxy]phosphinato}adenosine + Molybdate → H2O + AMP + Mo-molybdopterin | cytosol | 2.10.1.1 | Flavobacterium_frigidarium_A8_bc54__testmultiplegenomes.RAST.CDS.2329 or Flavobacterium_frigidarium_A8_bc54__testmultiplegenomes.RAST.CDS.2328 | -
R_rxn21729: adenylyltransferase and sulfurtransferase MOCS3 | Diphosphate + Carboxyadenylated-MPT-synthases → ATP + cpd27484 | cytosol | 2.7.7.80 | Flavobacterium_frigidarium_A8_bc54__testmultiplegenomes.RAST.CDS.2336 or Flavobacterium_frigidarium_A8_bc54__testmultiplegenomes.RAST.CDS.2335 | -
R_rxn24830: thiocarboxylated molybdopterin synthase cyclic pyranopterin monophosphate sulfurtransferase | M02488 + 2 cpd27484 → H2O + 8-amino-2,12,12-trihydroxy-4,4a,5a,6,9,10,11,11a,12,12a-decahydro-[1,3,2]dioxaphosphinino[4',5':5,6]pyrano[3,2-g]pteridine 2-oxide + 2 Thiocarboxylated-MPT-synthases | cytosol | 2.8.1.12 | Flavobacterium_frigidarium_A8_bc54__testmultiplegenomes.RAST.CDS.2337 | -
R_rxn45996 | H2O + (8S)-3',8-cyclo-7,8-dihydroguanosine 5'-triphosphate ⇌ Diphosphate + 8-amino-2,12,12-trihydroxy-4,4a,5a,6,9,10,11,11a,12,12a-decahydro-[1,3,2]dioxaphosphinino[4',5':5,6]pyrano[3,2-g]pteridine 2-oxide | cytosol | 4.6.1.17 | Flavobacterium_frigidarium_A8_bc54__testmultiplegenomes.RAST.CDS.2338 | -
R_rxn45425 | S-Adenosyl-L-methionine + GTP + A(H2) ⇌ H+ + L-Methionine + 5'-Deoxyadenosine + an oxidized electron carrier + (8S)-3',8-cyclo-7,8-dihydroguanosine 5'-triphosphate | cytosol | 4.1.99.22 | Flavobacterium_frigidarium_A8_bc54__testmultiplegenomes.RAST.CDS.2339 | -

Genes: Flavobacterium_frigidarium_A8_bc54__testmultiplegenomes.RAST.CDS.2338, Flavobacterium_frigidarium_A8_bc54__testmultiplegenomes.RAST.CDS.2329, Flavobacterium_frigidarium_A8_bc54__testmultiplegenomes.RAST.CDS.2328, Flavobacterium_frigidarium_A8_bc54__testmultiplegenomes.RAST.CDS.2336, Flavobacterium_frigidarium_A8_bc54__testmultiplegenomes.RAST.CDS.2335, Flavobacterium_frigidarium_A8_bc54__testmultiplegenomes.RAST.CDS.2337, Flavobacterium_frigidarium_A8_bc54__testmultiplegenomes.RAST.CDS.2339